A KEGG organism pathway
Organism: Pseudochaenichthys georgianus (South Georgia icefish) (Eukaryotes > Animals > Fishes > other Teleostei)
Derived from the reference map by orthology, which does not show that the pathway is active here.

Reaction sequence 1:
Step 1: Glycine => 5-Aminolevulinate. Succinyl-CoA + Glycine <=> 5-Aminolevulinate + CoA + CO2 (R00830, EC 2.3.1.37). Catalysed by 5-aminolevulinate synthase: 117446775, 117446960, alas2 (117449687), 117449808.
Step 2: 5-Aminolevulinate => Porphobilinogen. 2 5-Aminolevulinate <=> Porphobilinogen + 2 H2O (R00036, EC 4.2.1.24). Catalysed by porphobilinogen synthase: alad (117456104).
Step 3: Porphobilinogen => Hydroxymethylbilane. 4 Porphobilinogen + H2O <=> Hydroxymethylbilane + 4 Ammonia (R00084, EC 2.5.1.61). Catalysed by hydroxymethylbilane synthase: 117457322.
Step 4: Hydroxymethylbilane => Uroporphyrinogen III. Hydroxymethylbilane <=> Uroporphyrinogen III + H2O (R03165, EC 4.2.1.75). Catalysed by uroporphyrinogen-III synthase: uros (117464751).
Step 5: Uroporphyrinogen III => Coproporphyrinogen III. Uroporphyrinogen III <=> Coproporphyrinogen III + 4 CO2 (R03197, EC 4.1.1.37). Catalysed by uroporphyrinogen decarboxylase: urod (117462887).
Step 6: Coproporphyrinogen III => Protoporphyrinogen IX. Coproporphyrinogen III + Oxygen <=> Protoporphyrinogen IX + 2 CO2 + 2 H2O (R03220, EC 1.3.3.3). Catalysed by coproporphyrinogen III oxidase: cpox (117445156).
Step 7: Protoporphyrinogen IX => Protoporphyrin. Protoporphyrinogen IX + 3 Oxygen <=> Protoporphyrin + 3 Hydrogen peroxide (R03222, EC 1.3.3.4). Catalysed by protoporphyrinogen/coproporphyrinogen III oxidase: ppox (117461537).
Step 8: Protoporphyrin => Heme. Protoporphyrin + Fe2+ <=> Heme + 2 H+ (R00310, EC 4.98.1.1). Catalysed by protoporphyrin/coproporphyrin ferrochelatase: fech (117456103).

Reaction sequence 2 (genes listed for only part of it):
Step 1: L-Glutamyl-tRNA(Glu) => (S)-4-Amino-5-oxopentanoate. Reaction R04109. No gene is listed for this step.
Step 2: (S)-4-Amino-5-oxopentanoate => 5-Aminolevulinate. Reaction R02272. No gene is listed for this step.
Step 3: 5-Aminolevulinate => Porphobilinogen. Reaction R00036 (alad), as in step 2 of reaction sequence 1.
Step 4: Porphobilinogen => Hydroxymethylbilane. Reaction R00084 (117457322), as in step 3 of reaction sequence 1.
Step 5: Hydroxymethylbilane => Uroporphyrinogen III. Reaction R03165 (uros), as in step 4 of reaction sequence 1.
Step 6: Uroporphyrinogen III => Coproporphyrinogen III. Reaction R03197 (urod), as in step 5 of reaction sequence 1.
Step 7: Coproporphyrinogen III => Coproporphyrin III. Coproporphyrinogen III + 3 Oxygen <=> Coproporphyrin III + 3 Hydrogen peroxide (R04178, EC 1.3.3.15). Catalysed by protoporphyrinogen/coproporphyrinogen III oxidase: ppox.
Step 8: Coproporphyrin III => Fe-coproporphyrin III. Fe-coproporphyrin III + 2 H+ <=> Coproporphyrin III + Fe2+ (R11329, EC 4.99.1.9). Catalysed by protoporphyrin/coproporphyrin ferrochelatase: fech.
Step 9: Fe-coproporphyrin III => Heme. Reaction R11522. No gene is listed for this step.

Further reactions:
  L-Glutamate => L-Glutamyl-tRNA(Glu). tRNA(Glu) + L-Glutamate + ATP <=> L-Glutamyl-tRNA(Glu) + Diphosphate + AMP (R05578, EC 6.1.1.17). Catalysed by glutamyl-tRNA synthetase: ears2 (117449790); bifunctional glutamyl/prolyl-tRNA synthetase: eprs1 (117462980).
  Cob(II)yrinate a,c diamide => Adenosyl cobyrinate a,c diamide. 2 ATP + 2 Cob(II)yrinate a,c diamide + [Reduced NADPH---hemoprotein reductase] <=> 2 Triphosphate + 2 Adenosyl cobyrinate a,c diamide + [Oxidized NADPH---hemoprotein reductase] (R12184, EC 2.5.1.17). Catalysed by cob(I)alamin adenosyltransferase: mmab (117452831).
  Cob(I)yrinate a,c diamide => Adenosyl cobyrinate a,c diamide. Cob(I)yrinate a,c diamide + ATP <=> Adenosyl cobyrinate a,c diamide + Triphosphate (R05220, EC 2.5.1.17). Catalysed by cob(I)alamin adenosyltransferase: mmab.
  Uroporphyrinogen I => Coproporphyrinogen I. Uroporphyrinogen I <=> Coproporphyrinogen I + 4 CO2 (R04972, EC 4.1.1.37). Catalysed by uroporphyrinogen decarboxylase: urod.
  Heme <=> Biliverdin + Fe2+. Heme + 3 [Reduced NADPH---hemoprotein reductase] + 3 Oxygen <=> Biliverdin + CO + Fe2+ + 3 [Oxidized NADPH---hemoprotein reductase] + 3 H2O (R00311, EC 1.14.14.18). Catalysed by heme oxygenase 1: 117446319, 117450502, 117451748; heme oxygenase 2: hmox2b (117450908), hmox2a (117453713).
  Fe2+ => Fe3+. Oxygen + 4 Fe2+ + 4 H+ <=> 4 Fe3+ + 2 H2O (R00078, EC 1.16.3.1). Catalysed by ferritin heavy chain: 117440627, 117440628, 117442457, 117442458, 117448061, 117459694, 117459695, 117459697, 117459939, 117459994, 117460012, 117460023, 117460053, 117460056, 117464733, 117466794; hephaestin: 117458707, 117458709; frataxin: fxn (117452676).
  Biliverdin => Bilirubin. Bilirubin + NAD+ <=> Biliverdin + NADH + H+ (R02391, EC 1.3.1.24). Catalysed by biliverdin reductase: blvra (117457256); biliverdin reductase / flavin reductase: blvrb (117457425).
  Bilirubin => Bilirubin beta-diglucuronide. 2 UDP-glucuronate + Bilirubin <=> 2 UDP + Bilirubin beta-diglucuronide (R02389, EC 2.4.1.17). Catalysed by glucuronosyltransferase: 117442712, 117451950, 117452582, ugt5d1 (117458514), ugt5g1 (117463754), 117464527, 117466761.
  Bilirubin beta-diglucuronide => D-Urobilinogen. Bilirubin beta-diglucuronide + 2 H2O + 3 Reduced acceptor <=> D-Urobilinogen + 2 D-Glucuronate + 3 Acceptor (R04979, EC 3.2.1.31). Catalysed by beta-glucuronidase: gusb (117458548).
  Biliverdin => Bilirubin. Bilirubin + NADP+ <=> Biliverdin + NADPH + H+ (R02393, EC 1.3.1.24). Catalysed by biliverdin reductase: blvra; biliverdin reductase / flavin reductase: blvrb.
  Heme => Heme O. Heme + H2O + trans,trans-Farnesyl diphosphate <=> Heme O + Diphosphate (R07411, EC 2.5.1.141). Catalysed by heme o synthase: cox10 (117465091).
  Heme O => Heme A. Heme O + H2O + 2 Acceptor <=> Heme A + 2 Reduced acceptor (R07412, EC 1.17.99.9). Catalysed by heme a synthase: cox15 (117459540).
  Cob(I)alamin => Cobamide coenzyme. ATP + Cob(I)alamin <=> Triphosphate + Cobamide coenzyme (R01492, EC 2.5.1.17). Catalysed by cob(I)alamin adenosyltransferase: mmab.
  Cobinamide => Adenosyl cobinamide. ATP + Cobinamide <=> Triphosphate + Adenosyl cobinamide (R07268, EC 2.5.1.17). Catalysed by cob(I)alamin adenosyltransferase: mmab.

Compounds on the reference map, across all species:
L-Glutamate; Heme; Glycine; L-Threonine; Cobamide coenzyme; 5-Aminolevulinate; Bilirubin; Biliverdin; Cytochrome c; Cob(II)alamin; Siroheme; Cob(I)alamin; Porphobilinogen; Aquacob(III)alamin; Hydroxymethylbilane; Uroporphyrinogen III; Protoporphyrinogen IX; Hemoglobin; Chlorophyllide; Protoporphyrin; Precorrin 2; Uroporphyrin III; 4,5-Dioxopentanoate; Cyanocobalamin; Protochlorophyllide; L-Glutamyl-tRNA(Glu); Transferrin[Fe(II)]2; Dimethylbenzimidazole; Transferrin[Fe(III)]2; (R)-1-Aminopropan-2-ol; Coproporphyrinogen III; Aminoimidazole ribotide; Magnesium protoporphyrin; (S)-4-Amino-5-oxopentanoate; D-1-Aminopropan-2-ol O-phosphate; Magnesium protoporphyrin monomethyl ester; N1-(5-Phospho-alpha-D-ribosyl)-5,6-dimethylbenzimidazole; Chlorophyll a; Chlorophyll b; Uroporphyrinogen I; Uroporphyrin I; Coproporphyrinogen I; Coproporphyrin I; Coproporphyrin III; Precorrin 3A; Cobyrinate; Cobinamide; alpha-Ribazole; Coenzyme F430; Sirohydrochlorin; Apoferritin; Apotransferrin; Oxyhemoglobin; Myoglobin; Cytochrome a; Catalase; Peroxidase; (3Z)-Phycocyanobilin; Bilirubin beta-diglucuronide; L-Urobilinogen; I-Urobilinogen; D-Urobilinogen; L-Urobilin; Urobilin; D-Urobilin; Pheophytin a; Bacteriopheophytin; (3Z)-Phycoerythrobilin; (3Z)-Phytochromobilin; Precorrin 6Y; Precorrin 6X; Hydrogenobyrinate; Precorrin 3B; Precorrin 4; Precorrin 8X; Precorrin 5; Hydrogenobyrinate a,c diamide; Cob(II)yrinate a,c diamide; Cob(I)yrinate a,c diamide; Adenosyl cobyrinate a,c diamide; Adenosyl cobyrinate hexaamide; Adenosyl cobinamide; Adenosyl cobinamide phosphate; Adenosine-GDP-cobinamide; Bacteriochlorophyll a; Bacteriochlorophyll b; Cobalt-sirohydrochlorin; Cobalt-precorrin 4; Cobalt-precorrin 6; Cobalt-dihydro-precorrin 6; Cobalt-precorrin 8; 15,16-Dihydrobiliverdin; 13(1)-Hydroxy-magnesium-protoporphyrin IX 13-monomethyl ester; 13(1)-Oxo-magnesium-protoporphyrin IX 13-monomethyl ester; Divinylprotochlorophyllide; Divinyl chlorophyllide a; Divinylchlorophyll a; Zn-Bacteriochlorophyll a; L-Threonine O-3-phosphate; Fe2+; Fe3+; Heme A; Heme O; Cobalt-precorrin 5A; Cobalt-precorrin 5B; Cobalt-precorrin 7; 7(1)-Hydroxychlorophyllide a; Chlorophyllide b; Cobalt-factor III; Pheophorbide a; Red chlorophyll catabolite; Pyropheophorbide a; Primary fluorescent chlorophyll catabolite; 7(1)-Hydroxychlorophyll a; 3-Vinylbacteriochlorophyllide a; 3-Hydroxyethylbacteriochlorophyllide a; 3-Hydroxyethylchlorophyllide a; Bacteriochlorophyllide a; Bacteriochlorophyllide b; 8-Ethyl-12-methyl-3-vinylbacteriochlorophyllide d; Bacteriochlorophyllide d; Bacteriochlorophyllide c; Bacteriochlorophyll d; Bacteriochlorophyll c; Ferritin; 5-Oxo-delta-bilirubin; Geranylgeranyl bacteriochlorophyllide a; Fe-coproporphyrin III; 8,12-Diethyl-3-vinylbacteriochlorophyllide d; 12-Ethyl-8-propyl-3-vinylbacteriochlorophyllide d; 12-Ethyl-8-isobutyl-3-vinylbacteriochlorophyllide d; 8-Ethyl-12-methylbacteriochlorophyllide d; 8,12-Diethylbacteriochlorophyllide d; 12-Ethyl-8-propylbacteriochlorophyllide d; 12-Ethyl-8-isobutylbacteriochlorophyllide d; Geranylgeranyl bacteriochlorophyllide b; Nickel-sirohydrochlorin; Nickel-sirohydrochlorin a,c-diamide; 15,17(3)-Seco-F430-17(3)-acid; Bacteriochlorophyllide e; Biliverdin-IX-delta; Biliverdin-IX-beta; 5-Hydroxybenzimidazole; 12,18-Didecarboxysiroheme; Dihydro-heme d1; Heme d1; 5-Methoxybenzimidazole; 5-Methoxy-6-methylbenzimidazole

This pathway is Porphyrin metabolism - Pseudochaenichthys georgianus (South Georgia icefish).
KEGG pathway pgeo00860
Class: Metabolism > Metabolism of cofactors and vitamins

Porphyrins are a group of chemical compounds with the backbone ring structure consisting of four linked pyrrole units. Metal complexes of porphyrins, as well as those of corrinoids with the one-carbon shorter ring structure, play important biological roles. They include iron-containing heme, magnesium-containing chlorophyll, nickel-containing coenzyme F430 and cobalt-containing cobamide (such as vitamin B12 coenzyme) as shown in this map.

Modules complete in this genome:
  Heme biosynthesis, animals and fungi, glycine => heme (M00868)

Related pathways:
  Purine metabolism; Alanine, aspartate and glutamate metabolism; Glycine, serine and threonine metabolism; Riboflavin metabolism
